# RNA biosynthesis > transcriptional regulation > WRKY transcription factor activity > WRKY-regulatory transcriptional co-factor (VQ)

Organism: Fragaria vesca
Source: MapMan bin assignment (PLAZA 5.0)

Genes assigned to this bin (4):
- FvH4_5g36700
- FvH4_3g19800
- FvH4_4g21960
- FvH4_3g09030

Identifier: 15.5.22.2
Parent bin: RNA biosynthesis > transcriptional regulation > WRKY transcription factor activity
